One subsystem of Path2Models BMID000000140260, a genome-scale metabolic model of Novosphingobium sp. PP1Y: 9 reactions and 12 genes.
The model assigns no subsystems; reactions are grouped by the KEGG pathway of their KEGG reaction, so a group may be only a fragment of its pathway. Arrows are two-way because the pipeline did not curate directions.

reaction | equation | compartment | EC | gene rule | PMID
Hydrogen selenide:NADP+ oxidoreductase | 2 H(+) + 3 H2O + 3 NADP(+) + hydrogen selenide <=> 5 H(+) + selenous acid + 3 NADPH | intracellular | 1.8.1.2, 1.8.1.9 | PP1Y_AT21498 | -
R09367 | H(+) + selenous acid + 4 glutathione <=> glutathione disulfide(2-) + 3 H2O + selenodiglutathione(2-) | intracellular | - | - | -
L-selenocysteine selenide-lyase (L-alanine-forming) | H(+) + L-alanine zwitterion + an oxidized electron acceptor + hydrogen selenide <=> AH2 + L-selenocysteine zwitterion | intracellular | 4.4.1.16 | PP1Y_AT36922 | -
ATP:selenate adenylyltransferase | 2 H(+) + selenic acid + ATP <=> 2 H(+) + diphosphate(3-) + adenosine 5'-phosphoselenate | intracellular | 2.7.7.4 | PP1Y_AT28667 or PP1Y_AT28683 or MetaCyc_GJD2_2724_MONOMER | -
Selenomethionine:tRNAMet ligase (AMP-forming) | diphosphate(3-) + AMP + Sem-tRNA(Met) <=> L-selenomethionine + ATP + tRNA(Met) | intracellular | 6.1.1.10 | PP1Y_AT26008 | -
5-methyltetrahydropteroyltri-L-glutamate:L-selenohomocysteine Se-methyltransferase | 5 H(+) + L-selenomethionine + tetrahydropteroyltri-L-glutamate(4-) <=> 5 H(+) + selenohomocysteine + 5-methyltetrahydropteroyltri-L-glutamate(4-) | intracellular | 2.1.1.13, 2.1.1.14 | PP1Y_AT35039 or PP1Y_AT35050 or PP1Y_Mpl6720 or MetaCyc_GJD2_4086_MONOMER | -
Selenocystathionine L-homocysteine-lyase (deaminating) | 2 H(+) + NH4(+) + pyruvate + selenohomocysteine <=> 2 H(+) + L-selenocystathionine + H2O | intracellular | 4.4.1.8 | PP1Y_AT9649 or MetaCyc_GJD2_940_MONOMER | -
Se-methyl-L-selenocysteine methaneselenol-lyase (deaminating; pyruvate-forming) | H2O + Se-methyl-L-selenocysteine zwitterion <=> NH4(+) + pyruvate + methylselenol | intracellular | 4.4.1.16 | PP1Y_AT36922 | -
methaneselenol:NADP+ oxidoreductase | 2 H2O + 2 NADP(+) + methylselenol <=> 2 H(+) + Methylselenic acid + 2 NADPH | intracellular | 1.8.1.9 | PP1Y_AT21498 | -

Subsystem: Selenocompound metabolism